TBC1D12
Organism: Homo sapiens
Evidence: text mining, prediction, high-throughput screens or automatic expansion of pathway diagrams; not curated as such by hand
Identifier: O60347
Protein name: TBC1 domain family member 12

Text-mined or predicted regulation:
Transcription factors without a cited paper, each regulates transcription of TBC1D12: CEBPA, CTCF, E2F1, E2F4, EGR1, FOXA1, GATA3, HNF4A, SPI1, STAT1, VDR [PAZAR, DoRothEA confidence D]